Organism: Chenopodium quinoa
Source: MapMan bin assignment (MapMan store resource 546)

Genes assigned to this bin (2):
- aur62012129-ra
- aur62040707-ra

MapMan bin: Photosynthesis > calvin cycle > ribulose-1,5-bisphosphat carboxylase/oxygenase (RuBisCo) activity > RuBisCo regulation > ATP-dependent activase (RCA)
Identifier: 1.2.1.3.2
Parent bin: Photosynthesis > calvin cycle > ribulose-1,5-bisphosphat carboxylase/oxygenase (RuBisCo) activity > RuBisCo regulation
